L-methionine biosynthesis via salvage pathway in Natronincola ferrireducens

Class: Amino-acid biosynthesis. Proteins placed by automatic annotation (unreviewed entries).

Other members. Genes: SAMN05660472_01254 (A0A1G9BS66)
